A KEGG organism pathway
Organism: Methanobrevibacter arboriphilus (Prokaryotes > Archaea > Methanobacteriota > Methanobrevibacter)
Genes are placed on KEGG's reference pathway by orthology. The organism may not use every step.
Only part of this genome's gene assignments is listed here.

[Reactions]
Phosphatidylcholine => Choline phosphate + 1,2-Diacyl-sn-glycerol. Phosphatidylcholine + H2O <=> 1,2-Diacyl-sn-glycerol + Choline phosphate (R01312, EC 3.1.4.3). Catalysed by phospholipase C: MarbSA_12390.
sn-Glycerol 3-phosphate <=> Glycerone phosphate. sn-Glycerol 3-phosphate + NAD+ <=> Glycerone phosphate + NADH + H+ (R00842, EC 1.1.1.94). Catalysed by glycerol-3-phosphate dehydrogenase (NAD(P)+): MarbSA_12230.
Glycerone phosphate => sn-Glycerol 1-phosphate. sn-Glycerol 1-phosphate + NAD+ <=> Glycerone phosphate + NADH + H+ (R05679, EC 1.1.1.261). Catalysed by glycerol-1-phosphate dehydrogenase [NAD(P)+]: MarbSA_05000.
sn-Glycerol 1-phosphate => 3-(O-Geranylgeranyl)-sn-glycerol 1-phosphate. Geranylgeranyl diphosphate + sn-Glycerol 1-phosphate <=> Diphosphate + 3-(O-Geranylgeranyl)-sn-glycerol 1-phosphate (R04158, EC 2.5.1.41). Catalysed by phosphoglycerol geranylgeranyltransferase: MarbSA_02470.
3-(O-Geranylgeranyl)-sn-glycerol 1-phosphate => 2,3-Bis-(O-geranylgeranyl)-sn-glycerol 1-phosphate. Geranylgeranyl diphosphate + 3-(O-Geranylgeranyl)-sn-glycerol 1-phosphate <=> Diphosphate + 2,3-Bis-(O-geranylgeranyl)-sn-glycerol 1-phosphate (R04520, EC 2.5.1.42). Catalysed by geranylgeranylglycerol-phosphate geranylgeranyltransferase: MarbSA_16070, MarbSA_18870.
2,3-Bis-(O-geranylgeranyl)-sn-glycerol 1-phosphate => CDP-2,3-bis-(O-geranylgeranyl)-sn-glycerol. CTP + 2,3-Bis-(O-geranylgeranyl)-sn-glycerol 1-phosphate <=> Diphosphate + CDP-2,3-bis-(O-geranylgeranyl)-sn-glycerol (R08966, EC 2.7.7.67). Catalysed by CDP-2,3-bis-(O-geranylgeranyl)-sn-glycerol synthase: MarbSA_18770.
CDP-2,3-bis-(O-geranylgeranyl)-sn-glycerol => 2,3-Bis-(O-geranylgeranyl)-sn-glycero-1-phospho-L-serine. CDP-2,3-bis-(O-geranylgeranyl)-sn-glycerol + L-Serine <=> CMP + 2,3-Bis-(O-geranylgeranyl)-sn-glycero-1-phospho-L-serine (R10255, EC 2.7.8.38). Catalysed by archaetidylserine synthase: MarbSA_17000.
2,3-Bis-(O-geranylgeranyl)-sn-glycerol 1-phosphate => 2,3-Bis-(O-phytanyl)-sn-glycerol 1-phosphate. 2,3-Bis-(O-phytanyl)-sn-glycerol 1-phosphate + 8 NAD+ <=> 2,3-Bis-(O-geranylgeranyl)-sn-glycerol 1-phosphate + 8 NADH + 8 H+ (R10325, EC 1.3.1.101). Catalysed by digeranylgeranylglycerophospholipid reductase: MarbSA_00110.
2,3-Bis-(O-geranylgeranyl)-sn-glycerol 1-phosphate => 2,3-Bis-(O-phytanyl)-sn-glycerol 1-phosphate. 2,3-Bis-(O-phytanyl)-sn-glycerol 1-phosphate + 8 NADP+ <=> 2,3-Bis-(O-geranylgeranyl)-sn-glycerol 1-phosphate + 8 NADPH + 8 H+ (R10326, EC 1.3.1.101). Catalysed by digeranylgeranylglycerophospholipid reductase: MarbSA_00110.
2,3-Bis-(O-geranylgeranyl)-sn-glycerol 1-phosphate => 2,3-Bis-(O-phytanyl)-sn-glycerol 1-phosphate. 2,3-Bis-(O-phytanyl)-sn-glycerol 1-phosphate + Acceptor <=> 2,3-Bis-(O-geranylgeranyl)-sn-glycerol 1-phosphate + Reduced acceptor (R10331, EC 1.3.7.11). Catalysed by digeranylgeranylglycerophospholipid reductase: MarbSA_00110.
Glycerone phosphate => sn-Glycerol 1-phosphate. sn-Glycerol 1-phosphate + NADP+ <=> Glycerone phosphate + NADPH + H+ (R05680, EC 1.1.1.261). Catalysed by glycerol-1-phosphate dehydrogenase [NAD(P)+]: MarbSA_05000.
sn-Glycerol 3-phosphate <=> Glycerone phosphate. sn-Glycerol 3-phosphate + NADP+ <=> Glycerone phosphate + NADPH + H+ (R00844, EC 1.1.1.94). Catalysed by glycerol-3-phosphate dehydrogenase (NAD(P)+): MarbSA_12230.
Phosphatidylethanolamine => Ethanolamine phosphate + 1,2-Diacyl-sn-glycerol. Phosphatidylethanolamine + H2O <=> 1,2-Diacyl-sn-glycerol + Ethanolamine phosphate (R02052, EC 3.1.4.3). Catalysed by phospholipase C: MarbSA_12390.
Phosphatidylglycerol => 1,2-Diacyl-sn-glycerol + 1,2-Diacyl-sn-glycerol. Phosphatidylglycerol + H2O <=> 1,2-Diacyl-sn-glycerol + sn-Glycerol 3-phosphate (R02027, EC 3.1.4.3). Catalysed by phospholipase C: MarbSA_12390.

Name of this pathway: Glycerophospholipid metabolism - Methanobrevibacter arboriphilus
KEGG pathway maro00564
Class: Metabolism > Lipid metabolism
